Arginine and proline metabolism in Pseudoduganella violaceinigra DSM 15887
Subsystem of EMBL GEMs Pseudoduganella violaceinigra DSM 15887, a genome-scale metabolic model of Pseudoduganella violaceinigra DSM 15887. It holds 30 reactions and 31 genes.
The model file names no subsystems; reactions are grouped by the subsystem or pathway that their identifiers have in BiGG, VMH, KEGG or MetaCyc, so a group may be only a fragment of its pathway.

reaction | equation | compartment | EC | gene rule | PMID
ACOTA: Acetylornithine transaminase | N2-Acetyl-L-ornithine + 2-Oxoglutarate ⇌ N-Acetyl-L-glutamate 5-semialdehyde + L-Glutamate | cytosol | 2.6.1.11 | WP_028102631.1 | -
AGPR: N-acetyl-g-glutamyl-phosphate reductase | N-Acetyl-L-glutamate 5-semialdehyde + NADP+ + Phosphate ⇌ N-Acetyl-L-glutamyl 5-phosphate + H+ + NADPH | cytosol | 1.2.1.38 | WP_028102304.1 | -
NACODA: N-acetylornithine deacetylase | N-Acetyl-L-glutamate 5-semialdehyde + H2O → Acetate + L-Glutamate 5-semialdehyde | cytosol | - | - | -
G5SADs: L-glutamate 5-semialdehyde dehydratase (spontaneous) | L-Glutamate 5-semialdehyde → 1-Pyrroline-5-carboxylate + H+ + H2O | cytosol | - | none (spontaneous) | -
P5CD: 1-pyrroline-5-carboxylate dehydrogenase | 1-Pyrroline-5-carboxylate + 2 H2O + NAD+ → L-Glutamate + H+ + NADH | cytosol | 1.5.1.12 | WP_028103395.1 | -
ACGS: N-acetylglutamate synthase | Acetyl-CoA + L-Glutamate → N-Acetyl-L-glutamate + CoA + H+ | cytosol | 2.3.1.1 | WP_028100861.1 or WP_028101478.1 or WP_028104841.1 | -
ACGK: Acetylglutamate kinase | N-Acetyl-L-glutamate + ATP → N-Acetyl-L-glutamyl 5-phosphate + ADP | cytosol | 2.7.2.8 | WP_028103350.1 | -
GLU5K: Glutamate 5-kinase | ATP + L-Glutamate → ADP + L-Glutamate 5-phosphate | cytosol | 2.7.2.11 | WP_028100746.1 | -
G5SD: Glutamate-5-semialdehyde dehydrogenase | L-Glutamate 5-phosphate + H+ + NADPH → L-Glutamate 5-semialdehyde + NADP+ + Phosphate | cytosol | 1.2.1.41 | WP_028102704.1 | -
P5CR: Pyrroline-5-carboxylate reductase | 1-Pyrroline-5-carboxylate + 2 H+ + NADPH → NADP+ + L-Proline | cytosol | 1.5.1.2 | WP_028102169.1 | -
PROD2: Proline dehydrogenase | FAD + L-Proline → 1-Pyrroline-5-carboxylate + FADH2 + H+ | cytosol | 1.5.99.8 | WP_028103395.1 | -
ADMDC: Adenosylmethionine decarboxylase | S-Adenosyl-L-methionine + H+ → S-Adenosylmethioninamine + CO2 | cytosol | 4.1.1.50 | WP_028103366.1 | -
SPMS: Spermidine synthase | S-Adenosylmethioninamine + Putrescine → 5-Methylthioadenosine + H+ + Spermidine | cytosol | 2.5.1.16 | WP_028103361.1 or WP_035374845.1 | -
MTAN: Methylthioadenosine nucleosidase | 5-Methylthioadenosine + H2O → 5-Methylthio-D-ribose + Adenine | cytosol | 3.2.2.9 | WP_028103393.1 | -
AMPTASEPG: Aminopeptidase (pro-gly) | H2O + L-Prolinylglycine → Glycine + L-Proline | cytosol | - | WP_028100323.1 or WP_028104728.1 | -
CBPS: Carbamoyl-phosphate synthase (glutamine-hydrolysing) | 2 ATP + L-Glutamine + H2O + Bicarbonate → 2 ADP + Carbamoyl phosphate + L-Glutamate + 2 H+ + Phosphate | cytosol | 6.3.5.5 | WP_028103789.1 or WP_083941210.1 or (WP_028103789.1 and WP_083941210.1) | -
OCBT: Ornithine carbamoyltransferase | Carbamoyl phosphate + Ornithine ⇌ L-Citrulline + H+ + Phosphate | cytosol | 2.1.3.3 | WP_035374385.1 | -
ARGSS: Argininosuccinate synthase | L-Aspartate + ATP + L-Citrulline → AMP + N(omega)-(L-Arginino)succinate + H+ + Diphosphate | cytosol | 6.3.4.5 | WP_028102925.1 | -
ARGSL: Argininosuccinate lyase | N(omega)-(L-Arginino)succinate ⇌ L-Arginine + Fumarate | cytosol | 4.3.2.1 | WP_028104499.1 | -
ARGDC: Arginine decarboxylase | L-Arginine + H+ → Agmatine + CO2 | cytosol | 4.1.1.19 | WP_028102541.1 | -
AST: Arginine succinyltransferase | L-Arginine + Succinyl-CoA → CoA + H+ + N2-Succinyl-L-arginine | cytosol | 2.3.1.109 | WP_028102633.1 or (WP_028102632.1 and WP_028102633.1) | -
SADH: Succinylarginine dihydrolase | 2 H+ + 2 H2O + N2-Succinyl-L-arginine → CO2 + 2 Ammonium + N2-Succinyl-L-ornithine | cytosol | 3.5.3.23 | WP_028102631.1 or WP_028102635.1 | -
SOTA: Succinylornithine transaminase | 2-Oxoglutarate + N2-Succinyl-L-ornithine → L-Glutamate + N2-Succinyl-L-glutamate 5-semialdehyde | cytosol | 2.6.1.81 | WP_028102631.1 | -
SGSAD: Succinylglutamic semialdehyde dehydrogenase | H2O + NAD+ + N2-Succinyl-L-glutamate 5-semialdehyde → 2 H+ + NADH + N2-Succinyl-L-glutamate | cytosol | 1.2.1.71 | WP_028102634.1 | -
SGDS: Succinylglutamate desuccinylase | H2O + N2-Succinyl-L-glutamate → L-Glutamate + Succinate | cytosol | 3.5.1.96 | WP_028102637.1 | -
ORNCD: Ornithine cyclodeaminase | Ornithine → Ammonium + L-Proline | cytosol | 4.3.1.12 | WP_028101826.1 | -
PTRCTA: Putrescine Transaminase | 2-Oxoglutarate + Putrescine → 4-Aminobutanal + L-Glutamate | cytosol | 2.6.1.82 | - | -
ABUTD: Aminobutyraldehyde dehydrogenase | 4-Aminobutanal + H2O + NAD+ → 4-Aminobutanoate + 2 H+ + NADH | cytosol | 1.2.1.3 | WP_028100821.1 | -
SSALx: Succinate-semialdehyde dehydrogenase (NAD) | H2O + NAD+ + Succinic semialdehyde → 2 H+ + NADH + Succinate | cytosol | 1.2.1.24 | WP_028102103.1 or WP_028104624.1 | -
SSALy: Succinate-semialdehyde dehydrogenase (NADP) | H2O + NADP+ + Succinic semialdehyde → 2 H+ + NADPH + Succinate | cytosol | 1.2.1.79 | WP_028102103.1 or WP_028104624.1 | -

Genes: WP_028100821.1, WP_028103350.1, WP_028100861.1, WP_028101478.1, WP_028104841.1, WP_028102631.1, WP_028103366.1, WP_028102304.1, WP_028100323.1, WP_028104728.1, WP_028102541.1, WP_028104499.1, WP_028102925.1, WP_028102633.1, WP_028102632.1, WP_028103789.1, WP_083941210.1, WP_028102704.1, WP_028100746.1, WP_028103393.1, WP_035374385.1, WP_028101826.1, WP_028103395.1, WP_028102169.1, WP_028102635.1, WP_028102637.1, WP_028102634.1, WP_028103361.1, WP_035374845.1, WP_028102103.1, WP_028104624.1